1-deoxy-D-xylulose 5-phosphate biosynthesis in Gossypium tomentosum

Class: Metabolic intermediate biosynthesis. Proteins placed by automatic annotation (unreviewed entries).

Sub-pathway: 1-deoxy-D-xylulose 5-phosphate from D-glyceraldehyde 3-phosphate and pyruvate
Step 1 of 1: 1-deoxy-D-xylulose-5-phosphate synthase (EC 2.2.1.7). Genes: ES332_D12G101100v1 (A0A5D2I787), ES332_D10G200500v1 (A0A5D2J624), ES332_D08G031000v1 (A0A5D2JP38), ES332_D08G031300v1 (A0A5D2JP47), ES332_D08G031500v1 (A0A5D2JRG4), ES332_D08G116600v1 (A0A5D2JSN6), ES332_A12G104500v1 (A0A5D2MV57), ES332_A10G122300v1 (A0A5D2NQE9), ES332_A08G029400v1 (A0A5D2P9W3), ES332_A08G029900v1 (A0A5D2PB02), ES332_A08G029800v1 (A0A5D2PB31)
  D-glyceraldehyde 3-phosphate + pyruvate + H(+) = 1-deoxy-D-xylulose 5-phosphate + CO2 [RHEA:12605]

Not placed at a step:
Other members. Genes: ES332_D12G101100v1 (A0A5D2I6U3), ES332_A12G104500v1 (A0A5D2MV86), ES332_A08G102700v1 (A0A5D2PD15)
